# Bordetella parapertussis J292

Carbohydrate-active enzymes of this genome, by CAZy family (locus or protein name [GenBank protein]).
Taxonomy ID: 519
Lineage: cellular organisms; Bacteria; Pseudomonadati; Pseudomonadota; Betaproteobacteria; Burkholderiales; Alcaligenaceae; Bordetella
Glycoside Hydrolases (GH) in 15 proteins; GlycosylTransferases (GT) in 39 proteins; Carbohydrate Esterases (CE) in 3 proteins; Carbohydrate-Binding Modules (CBM) in 5 proteins

GH3 (1): FYB39_13125 (NagZ) [QGB80799.1]
GH23 (2): FYB39_01045 [QGB78663.1]; FYB39_05890 [QGB79531.1]
GH23+CBM50+CBM50 (1): FYB39_19560 [QGB81950.1]
GH31 (1): FYB39_18960 [QGB81846.1]
GH73 (1): FYB39_14510 (FlgJ) [QGB81037.1]
GH77 (1): FYB39_07330 (MalQ) [QGB79784.1]
GH102 (1): FYB39_21130 [QGB82240.1]
GH103 (2): FYB39_16170 [QGB81325.1]; FYB39_15875 (MltB) [QGB81274.1]
GHnc (3): FYB39_09895 [QGB80219.1]; FYB39_20580 [QGB82140.1]; FYB39_14185 (MltG) [QGB80979.1]
GT1 (1): FYB39_02465 [QGB78926.1]
GT2 (5): FYB39_13420 [QGB80847.1]; FYB39_10300 (PgaC) [QGB80288.1]; FYB39_06995 [QGB79724.1]; FYB39_18290 [QGB81724.1]; FYB39_19495 [QGB81938.1]
GT4 (16): FYB39_00750 [QGB82500.1]; FYB39_07015 [QGB79728.1]; FYB39_13415 [QGB80846.1]; FYB39_21500 [QGB82308.1]; FYB39_13400 [QGB80843.1]; FYB39_13430 [QGB80849.1]; FYB39_00770 [QGB78611.1]; FYB39_04045 [QGB79204.1]; FYB39_00465 [QGB78555.1]; FYB39_04060 [QGB79207.1]; FYB39_01110 [QGB78676.1]; FYB39_00785 [QGB78614.1]; FYB39_04065 [QGB79208.1]; FYB39_01005 [QGB78655.1]; FYB39_00705 [QGB78600.1]; FYB39_04055 [QGB79206.1]
GT5 (1): FYB39_07370 (GlgA) [QGB79786.1]
GT9 (2): FYB39_13385 [QGB80840.1]; FYB39_00810 (WaaC) [QGB78619.1]
GT19 (1): FYB39_14275 (LpxB) [QGB80994.1]
GT28 (1): FYB39_19090 (MurG) [QGB81871.1]
GT30 (1): FYB39_00815 [QGB78620.1]
GT51 (4): FYB39_08960 (PbpC) [QGB82568.1]; FYB39_13815 [QGB80918.1]; FYB39_20010 (MtgA) [QGB82033.1]; FYB39_00380 [QGB78539.1]
GT104 (1): FYB39_09915 (EarP) [QGB80223.1]
GT119 (2): FYB39_19095 (FtsW) [QGB81872.1]; FYB39_20645 (RodA) [QGB82152.1]
GT121 (1): FYB39_17670 [QGB81607.1]
GTnc (3): FYB39_17675 [QGB81608.1]; FYB39_00680 [QGB78595.1]; FYB39_00745 [QGB78607.1]
CE4 (1): FYB39_03515 [QGB79110.1]
CE4+GH153 (1): FYB39_10295 (PgaB) [QGB80287.1]
CE11 (1): FYB39_19060 [QGB81865.1]
CBM48+GH13 (1): FYB39_07355 (GlgB) [QGB79785.1]
CBM50 (3): FYB39_02575 (LysM) [QGB78943.1]; FYB39_00115 [QGB78488.1]; FYB39_06565 [QGB79652.1]